1-deoxy-D-xylulose 5-phosphate biosynthesis in Anaerocolumna aminovalerica

Class: Metabolic intermediate biosynthesis. Proteins placed by automatic annotation (unreviewed entries).

Sub-pathway: 1-deoxy-D-xylulose 5-phosphate from D-glyceraldehyde 3-phosphate and pyruvate
Step 1 of 1: 1-deoxy-D-xylulose-5-phosphate synthase (EC 2.2.1.7). Genes: dxs (SAMN04489757_11175, A0A1I5EZN3)
  D-glyceraldehyde 3-phosphate + pyruvate + H(+) = 1-deoxy-D-xylulose 5-phosphate + CO2 [RHEA:12605]
